# LOC104815607 targets

Organism: Tarenaya hassleriana
Source: PlantRegMap
Method: promoter scan with the factor's binding motif, no further support

Genes with the motif in their promoter (414):
LOC104818315 LOC104807180 LOC104825041 LOC104798574 LOC104822464 LOC104811241 LOC104822463 LOC104801743 LOC104807345 LOC104818691 LOC104803018 LOC104827318 LOC104827201 LOC104805376 LOC104816088 LOC104820360 LOC104809297 LOC104798653 LOC104802369 LOC104808165 LOC104825672 LOC104822979 LOC104812530 LOC104813397 LOC104807331
LOC104827329 LOC104805074 LOC104807636 LOC104804080 LOC104820141 LOC104802240 LOC104802360 LOC104818924 LOC104798465 LOC104826261 LOC104800146 LOC104817158 LOC104819168 LOC104807723 LOC104809530 LOC104810892 LOC104809098 LOC104806758 LOC104820615 LOC104800784 LOC104803938 LOC104817258 LOC104821597 LOC104825098 LOC104827468
LOC104800805 LOC104813249 LOC104805915 LOC104812714 LOC104821282 LOC104805097 LOC104801152 LOC104811483 LOC104798522 LOC104817844 LOC104806217 LOC104810839 LOC104810714 LOC104799185 LOC104825972 LOC104798825 LOC104800948 LOC104808551 LOC104808199 LOC104798603 LOC104798405 LOC104802768 LOC104822275 LOC104815163 LOC104799214
LOC104809662 LOC104816027 LOC104800613 LOC104806992 LOC104798998 LOC104810876 LOC104818707 LOC104811542 LOC104822492 LOC104827477 LOC104806414 LOC104821665 LOC104818148 LOC104815975 LOC104824701 LOC104803693 LOC104823719 LOC104818331 LOC104801356 LOC104813746 LOC104808772 LOC104802964 LOC104824788 LOC104815416 LOC104810606
LOC104799654 LOC104821549 LOC104808275 LOC104808000 LOC104820742 LOC104814200 LOC104825918 LOC104822070 LOC104811741 LOC104819547 LOC104823011 LOC104816024 LOC104824331 TRNAM-CAU LOC104816162 LOC104799221 LOC104805683 LOC104816071 LOC104800395 LOC104818090 LOC104801112 LOC104801810 LOC104812670 LOC104816077 LOC104812260
LOC104825097 LOC104817729 LOC104804377 LOC104824630 LOC104798984 LOC104817719 LOC104809836 LOC104806615 LOC104804496 LOC104824896 LOC104818154 LOC104819715 LOC104825907 LOC104824062 LOC104827631 LOC104816161 LOC104815910 LOC104807220 LOC104806892 LOC104816163 LOC104805949 LOC104800257 LOC104819119 LOC104816876 LOC104826016
LOC104807576 LOC104823711 LOC104821534 TRNAI-UAU LOC104809535 LOC104814648 LOC104804462 LOC104800927 LOC104823203 LOC104811971 LOC104818907 LOC104819967 LOC104809890 LOC104822544 LOC104804842 LOC104823258 LOC104802758 LOC104826777 LOC104812340 LOC104824205 LOC104807538 LOC104804587 LOC104814728 LOC104798648 LOC104825307
LOC104820694 LOC104802426 LOC104812458 LOC104827425 LOC104813453 LOC104807063 LOC104821825 LOC104825670 LOC104820184 LOC104807604 LOC104803692 LOC104826223 LOC104799669 LOC104810157 LOC104811647 LOC104817751 LOC104817911 LOC104806638 LOC104822265 LOC104813954 LOC104819687 LOC104814580 LOC104800933 TRNAL-CAA LOC104822271
LOC104813574 LOC104816156 LOC104806366 LOC104821189 LOC104820604 LOC104822448 LOC104800769 LOC104825510 LOC104806756 LOC104800322 LOC104811284 LOC104819097 LOC104803808 LOC104816502 LOC104812510 LOC104814452 LOC104825308 LOC104802865 LOC104824304 LOC104808389 LOC104814719 LOC104820359 LOC104822510 LOC104825940 LOC104817192
LOC104804550 LOC104803306 LOC104822680 LOC104808280 LOC104801921 LOC104824968 LOC104821643 TRNAL-CAG LOC104805450 LOC104800069 LOC104814794 LOC104821552 LOC104801469 LOC104809293 LOC104806669 LOC104816402 LOC104824954 LOC104822771 LOC104821405 LOC104800626 LOC104801562 LOC104813844 LOC104805722 LOC104819099 LOC104825063
LOC104806441 LOC104808576 LOC104803131 LOC104800253 LOC104803707 LOC104820701 LOC104798906 LOC104810283 LOC104806233 LOC104826954 LOC104825641 LOC104799898 LOC104815747 LOC104809636 LOC104826528 LOC104821824 LOC104808173 LOC104819102 LOC104811937 LOC104809440 LOC104819744 LOC104808071 LOC104815003 LOC104799116 LOC104799953
LOC104805766 LOC104799630 LOC104810523 LOC104814534 LOC104809867 LOC104809759 LOC104801371 LOC104803183 LOC104810827 LOC104801641 LOC104802031 LOC104799741 LOC104798934 LOC104822238 LOC104798627 LOC104809132 TRNAL-UAA LOC104824974 LOC104802023 LOC104807765 LOC104809248 LOC104813447 LOC104820617 LOC104813669 LOC104798356
LOC104825531 LOC104799349 LOC104805015 LOC104817987 LOC104817186 LOC104798358 LOC104813241 LOC104804519 LOC104800331 LOC104814474 LOC104809645 LOC104814864 LOC104804041 LOC104818104 LOC104811534 LOC104815447 LOC104813143 LOC104799181 LOC104817617 LOC104823215 LOC104827679 LOC104820107 LOC104823026 LOC104805539 LOC104820726
LOC104820059 LOC104824737 LOC104801528 LOC104804851 LOC104815423 LOC104804661 LOC104808637 LOC104805009 LOC104825524 LOC104800127 LOC104804181 LOC104803215 LOC104807906 LOC104800054 LOC104811312 LOC104801429 LOC104809859 LOC104815843 LOC104822477 LOC104822587 LOC104812365 LOC104820136 LOC104803259 LOC104826729 LOC104807973
LOC104815545 LOC104804523 LOC104818129 LOC104822883 LOC104804138 LOC104820878 LOC104798746 LOC104812747 LOC104826050 LOC104822739 LOC104806961 LOC104805610 LOC104809181 LOC104803502 LOC104825244 LOC104823522 LOC104822281 LOC104807969 LOC104798489 LOC104811695 LOC104803628 LOC104805429 LOC104822969 LOC104806319 LOC104806034
LOC104827227 LOC104816773 LOC104809182 LOC104819778 LOC104802302 LOC104802875 LOC104798821 LOC104811763 LOC104821556 LOC104807862 LOC104806059 LOC104805861 LOC104815998 LOC104807582 LOC104820164 LOC104818955 TRNAC-GCA LOC104817587 LOC104816704 LOC104802207 LOC104820708 LOC104827463 LOC104804524 LOC104798923 LOC104813590
TRNAS-AGA LOC104819058 LOC104813351 LOC104815248 LOC104827253 LOC104809591 LOC104825179 LOC104824897 LOC104825274 LOC104806561 LOC104802857 LOC104825919 LOC104814701 LOC104824305

Product: protein BEARSKIN2
